Protein glycosylation in Micromonospora arborensis

Class: Protein modification. Proteins placed by automatic annotation (unreviewed entries).

Other members. Genes: C7C45_14665 (A0A318NP32)
